EMBL GEMs Clostridium algidicarnis B3: Purine and Pyrimidine Biosynthesis
Organism: Clostridium algidicarnis B3
20 reactions and 23 genes.
The model file names no subsystems; reactions are grouped by the subsystem or pathway that their identifiers have in BiGG, VMH, KEGG or MetaCyc, so a group may be only a fragment of its pathway.

reaction | equation | compartment | EC | gene rule | PMID
Adenylosuccinate synthase | L-Aspartate + GTP + IMP => N6-(1,2-Dicarboxyethyl)-AMP + GDP + 2 H+ + Phosphate | cytosol | 6.3.4.4 | BV55_RS0104905 [WP_029451696_1] | -
Adenylsuccinate lyase | N6-(1,2-Dicarboxyethyl)-AMP <=> AMP + Fumarate | cytosol | 4.3.2.2 | purB [WP_029453065_1] | -
Adenylosuccinate lyase | (S)-2-[5-Amino-1-(5-phospho-D-ribosyl)imidazole-4-carboxamido]succinate <=> 5-Amino-1-(5-Phospho-D-ribosyl)imidazole-4-carboxamide + Fumarate | cytosol | 4.3.2.2 | purB [WP_029453065_1] | -
Phosphoribosylaminoimidazolecarboxamide formyltransferase | 10-Formyltetrahydrofolate + 5-Amino-1-(5-Phospho-D-ribosyl)imidazole-4-carboxamide <=> 5-Formamido-1-(5-phospho-D-ribosyl)imidazole-4-carboxamide + 5,6,7,8-Tetrahydrofolate | cytosol | 2.1.2.3 | purH [WP_029452956_1] | -
IMP cyclohydrolase | H2O + IMP <=> 5-Formamido-1-(5-phospho-D-ribosyl)imidazole-4-carboxamide | cytosol | 3.5.4.10 | purH [WP_029452956_1] | -
Phosphoribosylglycinamide formyltransferase | 10-Formyltetrahydrofolate + N1-(5-Phospho-D-ribosyl)glycinamide <=> N2-Formyl-N1-(5-phospho-D-ribosyl)glycinamide + H+ + 5,6,7,8-Tetrahydrofolate | cytosol | 2.1.2.2 | purN [WP_029452955_1] | -
Phosphoribosylformylglycinamidine synthase | ATP + N2-Formyl-N1-(5-phospho-D-ribosyl)glycinamide + L-Glutamine + H2O => ADP + 2-(Formamido)-N1-(5-phospho-D-ribosyl)acetamidine + L-Glutamate + H+ + Phosphate | cytosol | 6.3.5.3 | BV55_RS0111440 [WP_029452950_1] | -
Phosphoribosylaminoimidazole synthase | ATP + 2-(Formamido)-N1-(5-phospho-D-ribosyl)acetamidine => ADP + 5-amino-1-(5-phospho-D-ribosyl)imidazole + 2 H+ + Phosphate | cytosol | 6.3.3.1 | purM [WP_029452954_1] | -
Aspartate carbamoyltransferase | L-Aspartate + Carbamoyl phosphate => N-Carbamoyl-L-aspartate + H+ + Phosphate | cytosol | 2.1.3.2 | BV55_RS0113415 [WP_029453321_1] and pyrB [WP_029453322_1] | -
Dihydroorotase | (S)-Dihydroorotate + H2O <=> N-Carbamoyl-L-aspartate + H+ | cytosol | 3.5.2.3 | BV55_RS0110585 [WP_029452795_1] or BV55_RS0113410 [WP_029453320_1] | -
Dihydroorotic acid (menaquinone-8) | (S)-Dihydroorotate + Menaquinone 8 => Menaquinol 8 + Orotate | cytosol | - | BV55_RS0113400 [WP_029453318_1] and WP_035794439.1 | -
Orotate phosphoribosyltransferase | Orotidine 5'-phosphate + Diphosphate <=> Orotate + 5-Phospho-alpha-D-ribose 1-diphosphate | cytosol | 2.4.2.10 | pyrE [WP_029453316_1] | -
Glutamine phosphoribosyldiphosphate amidotransferase | L-Glutamine + H2O + 5-Phospho-alpha-D-ribose 1-diphosphate => L-Glutamate + Diphosphate + 5-Phospho-beta-D-ribosylamine | cytosol | 2.4.2.14 | purF [WP_035794396_1] | -
Phosphoribosylglycinamide synthase | ATP + Glycine + 5-Phospho-beta-D-ribosylamine <=> ADP + N1-(5-Phospho-D-ribosyl)glycinamide + H+ + Phosphate | cytosol | 6.3.4.13 | purD [WP_029452957_1] | -
Dihydoorotic acid dehydrogenase  irreversible | (S)-Dihydroorotate + O2 => Hydrogen peroxide + Orotate | cytosol | 1.3.99.11 | dusB [WP_029451477_1] and WP_084170566.1 | -
IMP dehydrogenase | H2O + IMP + NAD+ => H+ + NADH + Xanthosine 5'-phosphate | cytosol | 1.1.1.205 | guaB [WP_029451042_1] or BV55_RS0107570 [WP_029452230_1] | -
GMP synthase | ATP + L-Glutamine + H2O + Xanthosine 5'-phosphate => AMP + L-Glutamate + GMP + 2 H+ + Diphosphate | cytosol | 6.3.5.2 | guaA [WP_029451041_1] | -
Guanylate kinase  GMPdATP | DATP + GMP <=> DADP + GDP | cytosol | 2.7.4.8 | gmk [WP_029453303_1] | -
Orotidine-5'-phosphate decarboxylase | H+ + Orotidine 5'-phosphate => CO2 + UMP | cytosol | 4.1.1.23 | pyrF [WP_029453319_1] | -
Phosphoribosylaminoimidazolesuccinocarboxamide synthase | 5-amino-1-(5-phospho-D-ribosyl)imidazole-4-carboxylate + L-Aspartate + ATP => (S)-2-[5-Amino-1-(5-phospho-D-ribosyl)imidazole-4-carboxamido]succinate + ADP + H+ + Phosphate | cytosol | 6.3.2.6 | purC [WP_029452952_1] | -